One subsystem of EMBL GEMs Myxococcus xanthus DK 1622, a genome-scale metabolic model of Myxococcus xanthus DK 1622: 5 reactions and 4 genes.
The model file names no subsystems; reactions are grouped by the subsystem or pathway that their identifiers have in BiGG, VMH, KEGG or MetaCyc, so a group may be only a fragment of its pathway.

1. DCMP deaminase, EC 3.5.4.12
   DCMP + H+ + H2O <-> DUMP + Ammonium  (cytosol)
   Genes: MXAN_RS19665 [WP_011554052_1]

2. Pyrimidine-nucleoside phosphorylase (cytosine), EC 2.4.2.2
   Cytosine + Alpha-D-Ribose 1-phosphate -> Cytidine + Phosphate  (cytosol)
   Genes: MXAN_RS27680 [WP_011555662_1]

3. ITP:cytidine 5'-phosphotransferase, EC 2.7.1.48
   Cytidine + ITP -> CMP + H+ + IDP  (cytosol)
   Genes: udk [WP_011554162_1]

4. Pyruvate kinase(5), EC 2.7.1.40
   H+ + IDP + Phosphoenolpyruvate -> ITP + Pyruvate  (cytosol)
   Genes: pyk [WP_011553544_1]

5. Uridine kinase (ITP:Uridine), EC 2.7.1.48
   ITP + Uridine -> H+ + IDP + UMP  (cytosol)
   Genes: udk [WP_011554162_1]

Subsystem: Pyrimidine metabolism